One subsystem of iYLI647 (YeastsModels), a genome-scale metabolic model of Yarrowia lipolytica CLIB122: 14 reactions and 10 genes.

- 2 H + 5 amino 1 5 phospho D ribosyl imidazole → Phosphate + 4 Amino 5 hydroxymethyl 2 methylpyrimidine + Glycolaldehyde in the cytoplasm. 4 amino 5 hydroxymethyl 2 methylpyrimidine synthetase, no gene assigned.
- ATP + 4 Amino 5 hydroxymethyl 2 methylpyrimidine → H + ADP + 4 Amino 2 methyl 5 phosphomethylpyrimidine in the cytoplasm. hydroxymethylpyrimidine kinase ATP (EC 2.7.1.49), encoded by YALI0E04224g.
- ATP + 4 Amino 2 methyl 5 phosphomethylpyrimidine → ADP + 2 Methyl 4 amino 5 hydroxymethylpyrimidine diphosphate in the cytoplasm. phosphomethylpyrimidine kinase (EC 2.7.4.7), encoded by YALI0E04224g.
- H + 4 Methyl 5 2 phosphoethyl thiazole + 2 Methyl 4 amino 5 hydroxymethylpyrimidine diphosphate → Diphosphate + Thiamin_monophosphate in the cytoplasm. thiamine phosphate diphosphorylase (EC 2.5.1.3), encoded by YALI0C15554g.
- H2O + Thiamin_monophosphate → Phosphate + Thiamin in the cytoplasm. thiamin phosphatase (EC 3.1.3.2), no gene assigned.
- ATP + Thiamin → H + AMP + Thiamine_diphosphate in the cytoplasm. thiamine diphosphokinase (EC 2.7.6.2), encoded by YALI0E21351g.
- ATP + Thiamine_diphosphate → ADP + Thiamin_triphosphate in the cytoplasm. thiamine diphosphate kinase (EC 2.7.4.15, 2.7.6.2), encoded by YALI0E21351g.
- ATP + Thiamin_monophosphate ⇌ ADP + Thiamine_diphosphate in the cytoplasm. thiamine phosphate kinase, no gene assigned.
- H2O + Thiamin → H + 4 Amino 5 hydroxymethyl 2 methylpyrimidine + 4 Methyl 5 2 hydroxyethyl thiazole in the cytoplasm. thiaminase (EC 3.5.99.2), no gene assigned.
- ATP + 4 Methyl 5 2 hydroxyethyl thiazole → H + ADP + 4 Methyl 5 2 phosphoethyl thiazole in the cytoplasm. hydroxyethylthiazole kinase (EC 2.7.1.50), encoded by YALI0C15554g.
- 2 H2O + Thiamine_diphosphate → H + 2 Phosphate + Thiamin in the extracellular. thiamin diphosphatase extracellular (EC 3.1.3.2), encoded by YALI0A12573g and YALI0E27093g and YALI0E32681g and YALI0E35222g and YALI0F23067g and YALI0F25773g.
- H2O + Thiamin_monophosphate → Phosphate + Thiamin in the extracellular. thiamin phosphatase extracellular (EC 3.1.3.2), encoded by YALI0A12573g and YALI0E27093g and YALI0E32681g and YALI0E35222g and YALI0F23067g and YALI0F25773g.
- H + Glycine + O Acetyl L homoserine + L_Cysteine + D Xylulose 5 phosphate → 3 H2O + CO2 + 4_Aminobutanoate + Acetate + Pyruvate + Ammonium + 4 Methyl 5 2 phosphoethyl thiazole in the cytoplasm. thiazole phosphate synthesis xylulose 5 phosphate yeast specific, no gene assigned.
- H + Glycine + O Acetyl L homoserine + alpha D Ribose 5 phosphate + L_Cysteine → 3 H2O + CO2 + 4_Aminobutanoate + Acetate + Pyruvate + Ammonium + 4 Methyl 5 2 phosphoethyl thiazole in the cytoplasm. thiazole phosphate synthesis ribose 5 phosphate yeast specifc, encoded by YALI0A09768g.

Subsystem: Thiamine Metabolism